# Pyrimidine metabolism - Anopheles darlingi (American malaria mosquito)
KEGG pathway adar00240
Organism: Anopheles darlingi (American malaria mosquito) (Eukaryotes > Animals > Insects > Diptera)
Genes are placed on KEGG's reference pathway by orthology. The organism may not use every step.
Only part of this genome's gene assignments is listed here.
Class: Metabolism > Nucleotide metabolism

Pyrimidine degradation, uracil => beta-alanine, thymine => 3-aminoisobutanoate (module M00046, complete in this genome):
1. Uracil <=> 5,6-Dihydrouracil. 5,6-Dihydrouracil + NADP+ <=> Uracil + NADPH + H+ (R00978, EC 1.3.1.2). Catalysed by dihydropyrimidine dehydrogenase (NADP+): su(r) (125950178).
2. 5,6-Dihydrouracil <=> 3-Ureidopropionate. Reaction R02269.
3. 3-Ureidopropionate => beta-Alanine. 3-Ureidopropionate + H2O <=> beta-Alanine + CO2 + Ammonia (R00905, EC 3.5.1.6). Catalysed by beta-ureidopropionase: 125951058.
4. New starting compound: Thymine <=> (R)-5,6-Dihydrothymine. (R)-5,6-Dihydrothymine + NADP+ <=> Thymine + NADPH + H+ (R01415, EC 1.3.1.2). Catalysed by dihydropyrimidine dehydrogenase (NADP+): su(r).
5. (R)-5,6-Dihydrothymine <=> (R)-3-Ureidoisobutyrate. Reaction R03055.
6. (R)-3-Ureidoisobutyrate => (R)-3-Amino-2-methylpropanoate. (R)-3-Ureidoisobutyrate + H2O <=> (R)-3-Amino-2-methylpropanoate + CO2 + Ammonia (R04666, EC 3.5.1.6). Catalysed by beta-ureidopropionase: 125951058.

Pyrimidine deoxyribonucleotide biosynthesis, UDP => dTTP (module M00938, complete in this genome):
1. UDP => dUDP. dUDP + Thioredoxin disulfide + H2O <=> Thioredoxin + UDP (R02018, EC 1.17.4.1). Catalysed by ribonucleoside-diphosphate reductase subunit M1: RnrL (125952016); ribonucleoside-diphosphate reductase subunit M2: RnrS (125957611).
2. dUDP <=> dUTP. Reaction R02331.
3. dUTP => dUMP. dUTP + H2O <=> dUMP + Diphosphate (R02100, EC 3.6.1.23). Catalysed by dUTP diphosphatase: dUTPase (125951699).
4. dUMP => dTMP. Reaction R02101 or R06613.
5. dTMP => dTDP. ATP + dTMP <=> ADP + dTDP (R02094, EC 2.7.4.9). Catalysed by dTMP kinase: 125954036.
6. dTDP <=> dTTP. Reaction R02093.

De novo pyrimidine biosynthesis, glutamine (+ PRPP) => UMP (module M00051, partly present):
1. L-Glutamine => Carbamoyl phosphate. 2 ATP + L-Glutamine + HCO3- + H2O <=> 2 ADP + Orthophosphate + L-Glutamate + Carbamoyl phosphate (R00575, EC 6.3.5.5). Catalysed by carbamoyl-phosphate synthase / aspartate carbamoyltransferase / dihydroorotase: rudimentary (125949185).
2. Carbamoyl phosphate => N-Carbamoyl-L-aspartate. Carbamoyl phosphate + L-Aspartate <=> Orthophosphate + N-Carbamoyl-L-aspartate (R01397, EC 2.1.3.2). Catalysed by carbamoyl-phosphate synthase / aspartate carbamoyltransferase / dihydroorotase: rudimentary.
3. N-Carbamoyl-L-aspartate <=> (S)-Dihydroorotate. (S)-Dihydroorotate + H2O <=> N-Carbamoyl-L-aspartate (R01993, EC 3.5.2.3). Catalysed by carbamoyl-phosphate synthase / aspartate carbamoyltransferase / dihydroorotase: rudimentary.
4. (S)-Dihydroorotate <=> Orotate. (S)-Dihydroorotate + Quinone <=> Orotate + Hydroquinone (R01868, EC 1.3.5.2). Catalysed by dihydroorotate dehydrogenase: Dhod (125949041).
5. Orotate + 5-Phospho-alpha-D-ribose 1-diphosphate <=> Orotidine 5'-phosphate. Orotidine 5'-phosphate + Diphosphate <=> Orotate + 5-Phospho-alpha-D-ribose 1-diphosphate (R01870, EC 2.4.2.10). Catalysed by uridine monophosphate synthetase: r-l (125952198).
6. Orotidine 5'-phosphate => UMP. Orotidine 5'-phosphate <=> UMP + CO2 (R00965, EC 4.1.1.23). Catalysed by uridine monophosphate synthetase: r-l.

Pyrimidine ribonucleotide biosynthesis, UMP => UDP/UTP,CDP/CTP (module M00052, partly present):
1. UMP <=> UDP. ATP + UMP <=> ADP + UDP (R00158, EC 2.7.4.14). Catalysed by UMP-CMP kinase: Dak1 (125951205).
2. UDP <=> UTP. Reaction R00156.
3. UTP => CTP. ATP + UTP + Ammonia <=> ADP + Orthophosphate + CTP (R00571, EC 6.3.4.2). Catalysed by CTP synthase: Ctps (125949631). Alternatively: ATP + UTP + L-Glutamine + H2O <=> ADP + Orthophosphate + CTP + L-Glutamate (R00573, EC 6.3.4.2). Catalysed by CTP synthase: Ctps.
4. CTP <=> CDP. Reaction R00570.

Further reactions:
  Uracil <=> Pseudouridine 5'-phosphate. Uracil + D-Ribose 5-phosphate <=> Pseudouridine 5'-phosphate + H2O (R01055, EC 4.2.1.70). Catalysed by pseudouridylate synthase / pseudouridine kinase: 125959231.
  Uridine <=> Uracil. Uridine + Orthophosphate <=> Uracil + alpha-D-Ribose 1-phosphate (R01876, EC 2.4.2.3). Catalysed by uridine phosphorylase: 125954405.
  UDP => UMP. UDP + H2O <=> UMP + Orthophosphate (R00155, EC 3.6.1.6). Catalysed by ectonucleoside triphosphate diphosphohydrolase 5/6: NTPase (125960169); soluble calcium-activated nucleotidase 1: 125952774.
  dUMP => dUDP. ATP + dUMP <=> ADP + dUDP (R02098, EC 2.7.4.9). Catalysed by dTMP kinase: 125954036.
  dUMP => Deoxyuridine. dUMP + H2O <=> Deoxyuridine + Orthophosphate (R02102, EC 3.1.3.89). Catalysed by 5'-deoxynucleotidase: 125948757.
  Deoxyuridine => dUMP. ATP + Deoxyuridine <=> ADP + dUMP (R02099, EC 2.7.1.145). Catalysed by deoxynucleoside kinase: 125948202.
  Deoxyuridine <=> Uracil. Deoxyuridine + Orthophosphate <=> Uracil + 2-Deoxy-D-ribose 1-phosphate (R02484, EC 2.4.2.3). Catalysed by uridine phosphorylase: 125954405.
  dTMP => Thymidine. dTMP + H2O <=> Thymidine + Orthophosphate (R01569, EC 3.1.3.89). Catalysed by 5'-deoxynucleotidase: 125948757.
  Thymidine => dTMP. ATP + Thymidine <=> ADP + dTMP (R01567, EC 2.7.1.145). Catalysed by deoxynucleoside kinase: 125948202.
  CMP <=> CDP. ATP + CMP <=> ADP + CDP (R00512, EC 2.7.4.14). Catalysed by UMP-CMP kinase: Dak1.
  CDP => dCDP. dCDP + Thioredoxin disulfide + H2O <=> Thioredoxin + CDP (R02024, EC 1.17.4.1). Catalysed by ribonucleoside-diphosphate reductase subunit M1: RnrL; ribonucleoside-diphosphate reductase subunit M2: RnrS.
  dCMP => dUMP. dCMP + H2O <=> dUMP + Ammonia (R01663, EC 3.5.4.12). Catalysed by dCMP deaminase: 125950320.
  dCMP => Deoxycytidine. dCMP + H2O <=> Deoxycytidine + Orthophosphate (R01664, EC 3.1.3.89). Catalysed by 5'-deoxynucleotidase: 125948757.
  Deoxycytidine => dCMP. ATP + Deoxycytidine <=> ADP + dCMP (R01666, EC 2.7.1.145). Catalysed by deoxynucleoside kinase: 125948202.
  dCMP <=> dCDP. ATP + dCMP <=> ADP + dCDP (R01665, EC 2.7.4.14). Catalysed by UMP-CMP kinase: Dak1.
  Deoxycytidine => Deoxyuridine. Deoxycytidine + H2O <=> Deoxyuridine + Ammonia (R02485, EC 3.5.4.5). Catalysed by cytidine deaminase: 125950562.
  Cytidine => Uridine. Cytidine + H2O <=> Uridine + Ammonia (R01878, EC 3.5.4.5). Catalysed by cytidine deaminase: 125950562.
  P1,P4-Bis(5'-uridyl) tetraphosphate => UTP. P1,P4-Bis(5'-uridyl) tetraphosphate + H2O <=> UTP + UMP (R00969, EC 3.6.1.17). Catalysed by bis(5'-nucleosidyl)-tetraphosphatase: Apf (125950458).
  Pseudouridine => Pseudouridine 5'-phosphate. ATP + Pseudouridine <=> ADP + Pseudouridine 5'-phosphate (R03315, EC 2.7.1.83). Catalysed by pseudouridylate synthase / pseudouridine kinase: 125959231.

Modules complete in this genome:
  Pyrimidine degradation, uracil => beta-alanine, thymine => 3-aminoisobutanoate (M00046)
  Pyrimidine deoxyribonucleotide biosynthesis, UDP => dTTP (M00938)
